Organism: Mus musculus
Source: Rat Genome Database disease ontology annotations
Evidence codes: ISO sequence orthology

Genes annotated directly (2):
- Stat3 (signal transducer and activator of transcription 3): ISO from ClinVar
- Smarcd2 (SWI/SNF related BAF chromatin remodeling complex subunit D2): ISO from ClinVar

Further genes annotated to more specific terms (137):
Med13l Kdr Dkc1 Ptchd1 Fn1 Tlr7 Eda S100a9 Scn8a Bpifa1 Nlrp12 Pla2g6 Scnn1g Trp73 Dock8 Lta4h Tbx1 Ltc4s Rela Phex E2f4 Bmp8a Muc1 Il4 Syncrip
Osmr Cby1 Bmp6 Lcp1 Alb Stxbp1 Pth Cysltr2 Champ1 Adnp Dstn Lmna Bmp1 Fbxo11 Cfb Glb1 Nos2 Tlr4 Mrtfb Plg Lrba Crp Arpc4 Mapk8 Spink5
Ltb4r1 Scnn1b Mmp2 Vegfa Dusp1 Plau Scgb1a1 Il6 Mbl2 Mtor Ctsl Fgfr1 Cald1 Otog Muc4 Flt1 Setbp1 Il4ra Rpl38 Mecom Cxcl15 Ctsb Csnk2a1 Ifih1 Foxp1
Muc17 Mmp3 Defb1 Sall4 Mmp9 Fgf6 Scn2b Btc Ncf2 Muc5ac Ptafr Col3a1 Il2 Eya4 Il22 Tgif1 Grin2b Ankrd11 Tlr2 Muc5b Enpp1 Edar Dnah5 Nisch Cdhr3
Icam1 Ltf Sh3pxd2b Gusb C3 Il1b Hivep2 Tnf Ifng Idua Cx3cr1 A2m Il17a Dyrk1a Naglu Asxl3 Bmp7 Smad6 Bmp4 Slpi Pak3 Slc2a1 C2 Nf2 Chd7
Oxgr1 Il10 Fgf10 Il1a Cat Ppp2r5d Ctsk Il10ra Fgf3 Edaradd Scnn1a Scn2a

Disease: Otitis
Inflammation of the ear, which may be marked by pain (EARACHE), fever, HEARING DISORDERS, and VERTIGO. Inflammation of the external ear is OTITIS EXTERNA; of the middle ear, OTITIS MEDIA; of the inner ear, LABYRINTHITIS.
Identifier: DOID:9007481
Synonyms: Ear Inflammation; Ear Inflammations; Otitides
Parent terms: is a auditory system disease; is a Inflammation
Child terms with annotated genes: otitis media (136); labyrinthitis (2); otitis externa (1)
